# Cellular respiration > tricarboxylic acid cycle > mitochondrial NAD-dependent malic enzyme

Organism: Triticum aestivum
Source: MapMan bin assignment (PLAZA 5.0)

Genes assigned to this bin (5):
LOC123052611, LOC123123205, LOC123044809, LOC123188587, LOC123181203

Identifier: 2.3.9
Parent bin: Cellular respiration > tricarboxylic acid cycle
